Organism: Apibacter raozihei HY041, genome GCF_004014855.1 (Bacteroidota); 15 of 17 orthologous groups of one pathway present.

- PorK, Type IX secretion system/gliding motility periplasmic component PorK/GldK, forms PorK-PorN ring (COG6063): EOV51_RS14370 (WP_128153218.1, 470 aa)
- PorL, Type IX secretion system/gliding motility motor stator component PorL/GldL (COG6064): EOV51_RS14365 (WP_128153217.1, 227 aa)
- PorM, Type IX secretion system/gliding motility motor rotor component PorM/GldM (COG6065): EOV51_RS14360 (WP_128153216.1, 509 aa)
- PorN, Type IX secretion system/gliding motility periplasmic component PorN/GldN, forms PorK-PorN ring (COG6066): EOV51_RS14355 (WP_128153215.1, 312 aa)
- PorP, Outer membrane porin, includes type IX secretion system component PorP/SprF (COG6067): EOV51_RS09625 (WP_128152226.1, 318 aa)
- PorQ, Type IX secretion system outer membrane component PorQ (COG6068): EOV51_RS08410 (WP_128151785.1, 335 aa)
- PorT, Type IX secretion system outer membrane porin PorT/SprT, contains beta-barrel domain (COG6069): EOV51_RS05455 (WP_228427741.1, 261 aa), EOV51_RS07290 (WP_128151370.1, 199 aa), EOV51_RS10200 (WP_128152426.1, 216 aa), EOV51_RS10695 (WP_128152520.1, 199 aa), EOV51_RS11190 (WP_128152613.1, 207 aa)
- PorU, Type IX secretion system sortase component PorU (COG6070): EOV51_RS08900 (WP_128151956.1, 1295 aa)
- PorV, Type IX secretion system outer membrane component PorV/LptO (COG6071): EOV51_RS08895 (WP_128151954.1, 385 aa)
- PorW, Type IX secretion system component PorW/SprE, contains TPR repeats (COG6072): EOV51_RS02110 (WP_128149401.1, 814 aa)
- Plug, Type IX secretion system periplasmic plug component (COG6074): EOV51_RS03265 (WP_128149820.1, 413 aa)
- PorX, Response regulator PorX of type IX secretion system, combines REC and PglZ domains (COG6076): EOV51_RS10655 (WP_128152512.1, 514 aa)
- SprA, Type IX secretion system outer membrane translocon component Sov/SprA (COG6073): EOV51_RS13805 (WP_164875319.1, 2347 aa)
- CTD-A, Type IX system secreted protein, contains C-terminal sorting domain type A (COG6083): EOV51_RS00120 (WP_128148617.1, 1224 aa), EOV51_RS00900 (WP_228427658.1, 687 aa), EOV51_RS01415 (WP_128149108.1, 1025 aa), EOV51_RS02215 (WP_128149438.1, 1717 aa), EOV51_RS02600 (WP_128149108.1, 1025 aa), EOV51_RS04975 (WP_128150462.1, 532 aa), EOV51_RS04985 (WP_128150466.1, 784 aa), EOV51_RS05325 (WP_128150625.1, 664 aa), EOV51_RS05330 (WP_128150627.1, 646 aa), EOV51_RS05545 (WP_128150707.1, 116 aa), EOV51_RS06155 (WP_164875252.1, 466 aa), EOV51_RS06160 (WP_128150948.1, 471 aa), EOV51_RS06285 (WP_128150999.1, 1038 aa), EOV51_RS06955 (WP_128151246.1, 688 aa), EOV51_RS08200 (WP_128151705.1, 1019 aa), EOV51_RS08205 (WP_128151707.1, 1584 aa), EOV51_RS08210 (WP_128151709.1, 961 aa), EOV51_RS09760 (WP_128152281.1, 613 aa), EOV51_RS09765 (WP_128152283.1, 567 aa), EOV51_RS09770 (WP_128152285.1, 620 aa), EOV51_RS09775 (WP_128152287.1, 622 aa), EOV51_RS09780 (WP_128152289.1, 566 aa), EOV51_RS10230 (WP_128152432.1, 205 aa), EOV51_RS11005 (WP_128152579.1, 646 aa), EOV51_RS11430 (WP_128152659.1, 128 aa), EOV51_RS11725 (WP_128152715.1, 979 aa), EOV51_RS11815 (WP_164875305.1, 1526 aa), EOV51_RS13580 (WP_128153070.1, 532 aa), EOV51_RS14540 (WP_164875326.1, 470 aa)
- CTD-B, Type IX system secreted protein, contains C-terminal sorting domain type B (COG6085): EOV51_RS01655 (WP_128149202.1, 1953 aa), EOV51_RS05865 (WP_128150830.1, 2126 aa), EOV51_RS08645 (WP_128151874.1, 1683 aa), EOV51_RS11300 (WP_128152633.1, 1455 aa), EOV51_RS11310 (WP_128152635.1, 1686 aa)
Not found in this genome: SprB (COG6075), CTD-C (COG6086)

Pathway or system: Type IX secretion/gliding motility system.
